AGORA2 Bacillus timonensis 10403023: Urea cycle
Organism: Bacillus timonensis 10403023
9 reactions and 11 genes.

reaction | equation | compartment | EC | gene rule | PMID
ACGS: N-acetylglutamate synthase | Acetyl-CoA + L-glutamate => N-acetyl-L-glutamate(2-) + CoA + H+ | cytosol | 2.3.1.1 | g.23344.CDS.1204 | -
ACODAr: Acetylornithine deacetylase, reversible | N(2)-acetyl-L-ornithine + H2O <=> Acetate + Ornithine | cytosol | 3.5.1.14, 3.5.1.16 | (g.23344.CDS.116 or g.23344.CDS.850) or g.23344.CDS.2864 | -
CITRH: L Citrulline N5 carbamoyldihydrolase | L-citrulline + H2O + 2 H+ <=> CO2 + Ammonium + Ornithine | cytosol | - | g.23344.CDS.1512 | -
OCBT: ornithine carbamoyltransferase | Carbamoyl phosphate + Ornithine <=> L-citrulline + H+ + phosphate | cytosol | 2.1.3.3 | g.23344.CDS.1051 | -
ORNDC: Ornithine Decarboxylase | H+ + Ornithine => CO2 + Putrescine | cytosol | 4.1.1.17 | g.23344.CDS.4055 | -
SPMS: Spermidine Synthase | S-Adenosylmethioninamine + Putrescine => 5-Methylthioadenosine + H+ + Spermidine | cytosol | 2.5.1.16 | g.23344.CDS.2223 or g.23344.CDS.1942 | -
AGPR: N-acetyl-g-glutamyl-phosphate reductase | 2-acetamido-5-oxopentanoate + NADP+ + phosphate <=> N-acetyl-L-gamma-glutamyl phosphate(3-) + H+ + NADPH | cytosol | 1.2.1.38 | g.23344.CDS.1036 | -
ARGN: Arginase | L-arginine + H2O => Ornithine + Urea | cytosol | 3.5.3.1 | g.23344.CDS.4093 | -
G5SADs: L-Glutamate 5-Semialdehyde Dehydratase (Spontaneous) | L-Glutamate 5-semialdehyde => 1-Pyrroline-5-carboxylate + H2O + H+ | cytosol | - | - | -